# Cationic antimicrobial peptide (CAMP) resistance - Pontibacter korlensis
KEGG pathway pko01503
Organism: Pontibacter korlensis (Prokaryotes > Bacteria > Bacteroidota > Pontibacter)
Derived from the reference map by orthology, which does not show that the pathway is active here.
Class: Human Diseases > Drug resistance: antimicrobial

Cationic antimicrobial peptides (CAMPs) play an important role in host defense against microbial infection and are key components of the innate immune response. These are found among all classes of life ranging from prokaryotes to humans. In addition to the natural peptides, thousands of synthetic variants have been produced. CAMPs weaken the integrity of the bacterial inner and outer membranes and subsequently kill bacterial cells. On the other hand, bacteria have developed a number of mechanisms against CAMPs. These resistance mechanisms include decreased affinity to CAMPs by substitution of anionic cell surface constituents with cationic molecules; biosynthesis and crosslinking of cell envelope components; external trapping mechanisms that bind or neutralize the CAMPs by direct secretion of proteins, or the release of CAMPs binding molecules from the host cell surface; membrane efflux pumps; and production of peptidases.

## Interactions and regulation (reference wiring, genes placed by orthology)
PKOR_13600 [acrA]/PKOR_18455 [acrA] binds PKOR_01580 [acrB]/PKOR_13595 [acrB]/PKOR_18460 [acrB].
The complex of PKOR_13600 [acrA]/PKOR_18455 [acrA] + PKOR_01580 [acrB]/PKOR_13595 [acrB]/PKOR_18460 [acrB] binds PKOR_01585 [tolC] group (PKOR_01585 [tolC], PKOR_03190 [tolC], PKOR_05150 [tolC], PKOR_12590 [tolC], PKOR_13605 [tolC], PKOR_18235 [tolC], PKOR_18450 [tolC]).
PKOR_00915 [lpxA] activates KDO2-lipid A.

## Genes
PKOR_01455: cell wall hydrolase [K01448; EC 3.5.1.28]
PKOR_09765: N-acetylmuramoyl-L-alanine amidase [K01448; EC 3.5.1.28]
PKOR_18125: cell wall biosynthesis protein [K01448; EC 3.5.1.28]
PKOR_08715: deoxyribonuclease HsdR [K04771; EC 3.4.21.107]
PKOR_13600: RND transporter MFP subunit [K03585]
PKOR_18455: acriflavin resistance protein [K03585]
PKOR_01580: acriflavin resistance protein [K18138]
PKOR_13595: acriflavin resistance protein [K18138]
PKOR_18460: RND transporter [K18138]
PKOR_01585: transporter [K12340]
PKOR_03190: transporter [K12340]
PKOR_05150: transporter [K12340]
PKOR_12590: hypothetical protein [K12340]
PKOR_13605: membrane protein [K12340]
PKOR_18235: transporter [K12340]
PKOR_18450: membrane protein [K12340]
PKOR_00915: acyl-ACP--UDP-N-acetylglucosamine O-acyltransferase [K00677; EC 2.3.1.129]

## Related pathways
Amino sugar and nucleotide sugar metabolism; Lipopolysaccharide biosynthesis; Two-component system
